A KEGG organism pathway
Organism: Limnobacter thiooxidans (Prokaryotes > Bacteria > Betaproteobacteria > Limnobacter)
The steps and any description are KEGG's general ones. This genome's genes are matched to them by orthology.

## Interactions and regulation (reference wiring, genes placed by orthology)
Key: -> activation, -| inhibition, => induced expression, =| repressed expression, --- binding, -+- dissociation, ..> indirect effect, -/- lost interaction, ... state change.
Sulfate/Thiosulfate is linked to the complex of RGQ30_24710 [cysA] + cysW + cysT + RGQ30_25040 [cysP] (relation type not given)
Orthophosphate is linked to the complex of pstB + pstA + pstC + pstS (relation type not given)
Tungstate is linked to the complex of RGQ30_09690 [tupC] + RGQ30_09680 [tupB] + RGQ30_09700 [tupA] (relation type not given)
Nitrate/Nitrite/Cyanate is linked to the complex of RGQ30_18040 [nrtC]/RGQ30_25660 [nrtC] + ntrB_1/ntrB_2 + RGQ30_18020 [nrtA]/RGQ30_25680 [nrtA] (relation type not given)
Orthophosphoric monoester is linked to the complex of phnC/RGQ30_25540 [phnC] + phnE/RGQ30_22570 [phnE]/RGQ30_25550 [phnE] + RGQ30_22580 [phnD]/RGQ30_25530 [phnD] (relation type not given)
Alkanesulfonate is linked to the complex of ssuB/RGQ30_24750 [ssuB] + ssuC/RGQ30_24760 [ssuC] + RGQ30_24770 [ssuA]/RGQ30_24800 [ssuA] (relation type not given)
L-Glutamate/L-Aspartate is linked to the complex of RGQ30_27030 [gltL] + RGQ30_27050 [gltJ] + RGQ30_27040 [gltK] + RGQ30_26320 [gltI]/RGQ30_27060 [gltI] (relation type not given)
Lipo-oligosaccharide is linked to the complex of RGQ30_28040 [nodI] + RGQ30_28030 [nodJ] (relation type not given)
Fe3+ is linked to the complex of RGQ30_18990 [afuC] + RGQ30_18980 [afuB] + RGQ30_22990 [afuA] (relation type not given)
Molybdate is linked to the complex of RGQ30_23180 [modC] + modB + modA (relation type not given)
L-Amino acid is linked to the complex of RGQ30_31420 [aapM] + RGQ30_31430 [aapQ] + RGQ30_31440 [aapJ] (relation type not given)
Lipoprotein is linked to the complex of lolD + RGQ30_11170 [lolC_E_F] (relation type not given)
Lipopolysaccharide is linked to the complex of lptB + lptG + lptF (relation type not given)
Heme is linked to ccmC (relation type not given)
L-Valine/L-Leucine/L-Isoleucine is linked to the complex of RGQ30_15780 [livF]/RGQ30_19360 [livF] + RGQ30_15790 [livG]/RGQ30_19350 [livG] + RGQ30_15750 [livM]/RGQ30_19340 [livM] + RGQ30_15760 [livH]/RGQ30_19330 [livH] + RGQ30_15770 [livK]/RGQ30_19320 [livK] (relation type not given)
Urea is linked to the complex of urtE + urtD + urtC + urtB + urtA (relation type not given)
Phospholipid is linked to the complex of RGQ30_03450 [mlaF] + mlaE + RGQ30_03490 [mlaC] + mlaD + RGQ30_03500 [mlaB] (relation type not given)
Nickel is linked to RGQ30_05920 [cbiK] (relation type not given)

## Genes
RGQ30_25040: sulfate ABC transporter substrate-binding protein [K02048]
RGQ30_25070: sulfate ABC transporter substrate-binding protein [K23163]
cysT (RGQ30_24730): sulfate ABC transporter permease subunit CysT [K02046]
cysW (RGQ30_24720): sulfate ABC transporter permease subunit CysW [K02047]
RGQ30_24710: sulfate ABC transporter ATP-binding protein [K02045; EC 7.3.2.3]
RGQ30_09700: extracellular solute-binding protein [K05772]
RGQ30_09680: ABC transporter permease [K05773]
RGQ30_09690: ATP-binding cassette domain-containing protein [K06857; EC 7.3.2.6]
RGQ30_18020: CmpA/NrtA family ABC transporter substrate-binding protein [K15576]
RGQ30_25680: CmpA/NrtA family ABC transporter substrate-binding protein [K15576]
ntrB_1 (RGQ30_18030): nitrate ABC transporter permease [K15577]
ntrB_2 (RGQ30_25670): nitrate ABC transporter permease [K15577]
RGQ30_18040: ABC transporter ATP-binding protein [K15578; EC 7.3.2.4]
RGQ30_25660: ABC transporter ATP-binding protein [K15578; EC 7.3.2.4]
RGQ30_24770: aliphatic sulfonate ABC transporter substrate-binding protein [K15553]
RGQ30_24800: sulfonate ABC transporter substrate-binding protein [K15553]
RGQ30_24760: ABC transporter permease [K15554]
ssuC (RGQ30_24820): aliphatic sulfonate ABC transporter permease SsuC [K15554]
RGQ30_24750: ABC transporter ATP-binding protein [K15555; EC 7.6.2.14]
ssuB (RGQ30_24830): aliphatic sulfonates ABC transporter ATP-binding protein [K15555; EC 7.6.2.14]
modA (RGQ30_22530): molybdate ABC transporter substrate-binding protein [K02020]
modB (RGQ30_23190): molybdate ABC transporter permease subunit [K02018]
RGQ30_23180: ABC transporter ATP-binding protein [K02017; EC 7.3.2.5]
RGQ30_22990: Fe(3+) ABC transporter substrate-binding protein [K02012]
RGQ30_18980: iron ABC transporter permease [K02011]
RGQ30_18990: ABC transporter ATP-binding protein [K02010; EC 7.2.2.7]
RGQ30_03490: ABC transporter substrate-binding protein [K07323]
mlaD (RGQ30_03470): outer membrane lipid asymmetry maintenance protein MlaD [K02067]
mlaE (RGQ30_03460): lipid asymmetry maintenance ABC transporter permease subunit MlaE [K02066]
RGQ30_03500: hypothetical protein [K07122]
RGQ30_03450: ABC transporter ATP-binding protein [K02065]
pstS (RGQ30_29240): phosphate ABC transporter substrate-binding protein PstS [K02040]
pstC (RGQ30_29270): phosphate ABC transporter permease PstC [K02037]
pstA (RGQ30_29260): phosphate ABC transporter permease PstA [K02038]
pstB (RGQ30_29250): phosphate ABC transporter ATP-binding protein PstB [K02036; EC 7.3.2.1]
RGQ30_22580: hypothetical protein [K02044]
RGQ30_25530: putative selenate ABC transporter substrate-binding protein [K02044]
RGQ30_22570: hypothetical protein [K02042]
RGQ30_25550: ABC transporter permease [K02042]
phnE (RGQ30_25560): phosphonate ABC transporter, permease protein PhnE [K02042]
phnC (RGQ30_22560): phosphonate ABC transporter ATP-binding protein [K02041; EC 7.3.2.2]
RGQ30_25540: ATP-binding cassette domain-containing protein [K02041; EC 7.3.2.2]
RGQ30_26320: amino acid ABC transporter substrate-binding protein [K10001]
RGQ30_27060: transporter substrate-binding domain-containing protein [K10001]
RGQ30_27040: ABC transporter permease subunit [K10002]
RGQ30_27050: amino acid ABC transporter permease [K10003]
RGQ30_27030: amino acid ABC transporter ATP-binding protein [K10004; EC 7.4.2.1]
RGQ30_31440: amino acid ABC transporter substrate-binding protein [K09969]
RGQ30_31430: ABC transporter permease subunit [K09970]
RGQ30_31420: amino acid ABC transporter permease [K09971]
RGQ30_15770: ABC transporter substrate-binding protein [K01999]
RGQ30_19320: branched-chain amino acid ABC transporter substrate-binding protein [K01999]
RGQ30_15760: branched-chain amino acid ABC transporter permease [K01997]
RGQ30_19330: branched-chain amino acid ABC transporter permease [K01997]
RGQ30_15750: branched-chain amino acid ABC transporter permease [K01998]
RGQ30_19340: branched-chain amino acid ABC transporter permease [K01998]
RGQ30_15790: ABC transporter ATP-binding protein [K01995]
RGQ30_19350: ABC transporter ATP-binding protein [K01995]
RGQ30_15780: ABC transporter ATP-binding protein [K01996]
RGQ30_19360: ABC transporter ATP-binding protein [K01996]
urtA (RGQ30_17430): urea ABC transporter substrate-binding protein [K11959]
urtB (RGQ30_17420): urea ABC transporter permease subunit UrtB [K11960]
urtC (RGQ30_17410): urea ABC transporter permease subunit UrtC [K11961]
urtD (RGQ30_17400): urea ABC transporter ATP-binding protein UrtD [K11962]
urtE (RGQ30_17390): urea ABC transporter ATP-binding subunit UrtE [K11963]
RGQ30_24890: extracellular solute-binding protein [K13893]
RGQ30_24860: ABC transporter permease subunit [K13894]
RGQ30_24870: ABC transporter permease [K13895]
RGQ30_24880: dipeptide ABC transporter ATP-binding protein [K13896]
RGQ30_05920: hypothetical protein [K10094]
RGQ30_28030: ABC transporter permease [K09694]
RGQ30_28040: ATP-binding cassette domain-containing protein [K09695]
RGQ30_11170: lipoprotein-releasing ABC transporter permease subunit [K09808]
lolD (RGQ30_11160): lipoprotein-releasing ABC transporter ATP-binding protein LolD [K09810; EC 7.6.2.-]
ccmC (RGQ30_12020): heme ABC transporter permease CcmC [K02195]
lptF (RGQ30_06240): LPS export ABC transporter permease LptF [K07091]
lptG (RGQ30_06250): LPS export ABC transporter permease LptG [K11720]
lptB (RGQ30_03310): LPS export ABC transporter ATP-binding protein [K06861; EC 7.5.2.5]
RGQ30_03030: permease-like cell division protein FtsX [K09811]
ftsE (RGQ30_03040): cell division ATP-binding protein FtsE [K09812]
msbA (RGQ30_26550): lipid A export permease/ATP-binding protein MsbA [K11085; EC 7.5.2.6]
RGQ30_27090: ABC transporter ATP-binding protein/permease [K24821]
RGQ30_15010: type I secretion system permease/ATPase [K12541]
RGQ30_19040: type I secretion system permease/ATPase [K12541]
aprD (RGQ30_02520): alkaline protease secretion ATP-binding protein AprD [K12536]
RGQ30_23500: MacB family efflux pump subunit [K05685; EC 7.6.2.-]

This pathway is ABC transporters - Limnobacter thiooxidans.
KEGG pathway lto02010
Class: Environmental Information Processing > Membrane transport

The ATP-binding cassette (ABC) transporters form one of the largest known protein families, and are widespread in bacteria, archaea, and eukaryotes. They couple ATP hydrolysis to active transport of a wide variety of substrates such as ions, sugars, lipids, sterols, peptides, proteins, and drugs. The structure of a prokaryotic ABC transporter usually consists of three components; typically two integral membrane proteins each having six transmembrane segments, two peripheral proteins that bind and hydrolyze ATP, and a periplasmic (or lipoprotein) substrate-binding protein. Many of the genes for the three components form operons as in fact observed in many bacterial and archaeal genomes. On the other hand, in a typical eukaryotic ABC transporter, the membrane spanning protein and the ATP-binding protein are fused, forming a multi-domain protein with the membrane-spanning domain (MSD) and the nucleotide-binding domain (NBD).
